Organism: Methyloglobulus morosus KoM1. Proteins placed by automatic annotation (unreviewed entries).

Sub-pathway: 2-hydroxy-3-oxobutyl phosphate from D-ribulose 5-phosphate
Step 1 of 1: 3,4-dihydroxy-2-butanone-4-phosphate synthase (EC 4.1.99.12). Genes: ribB (MGMO_197c00050, V5BP46)
  D-ribulose 5-phosphate = (2S)-2-hydroxy-3-oxobutyl phosphate + formate + H(+) [RHEA:18457]

Sub-pathway: 5-amino-6-(D-ribitylamino)uracil from GTP
Step 1 of 4: GTP cyclohydrolase II (EC 3.5.4.25). Genes: ribBA (MGMO_44c00050, V5C315)
  GTP + 4 H2O = 2,5-diamino-6-hydroxy-4-(5-phosphoribosylamino)-pyrimidine + formate + 2 phosphate + 3 H(+) [RHEA:23704]
Step 2 of 4: diaminohydroxyphosphoribosylaminopyrimidine deaminase (EC 3.5.4.26); 5-amino-6-(5-phosphoribosylamino)uracil reductase (EC 1.1.1.193). Genes: ribD (MGMO_126c00300, V5DRC8)
  2,5-diamino-6-hydroxy-4-(5-phosphoribosylamino)-pyrimidine + H2O + H(+) = 5-amino-6-(5-phospho-D-ribosylamino)uracil + NH4(+) [RHEA:21868]
  5-amino-6-(5-phospho-D-ribitylamino)uracil + NADP(+) = 5-amino-6-(5-phospho-D-ribosylamino)uracil + NADPH + H(+) [RHEA:17845]

Sub-pathway: riboflavin from 2-hydroxy-3-oxobutyl phosphate and 5-amino-6-(D-ribitylamino)uracil
Step 1 of 2: 6,7-dimethyl-8-ribityllumazine synthase (EC 2.5.1.78). Genes: ribH (MGMO_197c00040, V5BJN6)
  (2S)-2-hydroxy-3-oxobutyl phosphate + 5-amino-6-(D-ribitylamino)uracil = 6,7-dimethyl-8-(1-D-ribityl)lumazine + phosphate + 2 H2O + H(+) [RHEA:26152]

Pathway: riboflavin biosynthesis (cofactor biosynthesis) in Methyloglobulus morosus KoM1.
